Organism: Ruminiclostridium cellobioparum subsp. termitidis CT1112. Proteins placed by automatic annotation (unreviewed entries).

Member: phosphatidylglycerol--prolipoprotein diacylglyceryl transferase (EC 2.5.1.145). Genes: lgt (CTER_1056, S0FL88)
  L-cysteinyl-[prolipoprotein] + a 1,2-diacyl-sn-glycero-3-phospho-(1'-sn-glycerol) = an S-1,2-diacyl-sn-glyceryl-L-cysteinyl-[prolipoprotein] + sn-glycerol 1-phosphate + H(+) [RHEA:56712]

Pathway: lipoprotein biosynthesis (diacylglyceryl transfer) (protein modification) in Ruminiclostridium cellobioparum subsp. termitidis CT1112.
